Glycine, serine, alanine, and threonine metabolism in Marinospirillum minutulum DSM 6287
Subsystem of EMBL GEMs Marinospirillum minutulum DSM 6287, a genome-scale metabolic model of Marinospirillum minutulum DSM 6287. It holds 3 reactions and 2 genes.
The model file names no subsystems; reactions are grouped by the subsystem or pathway that their identifiers have in BiGG, VMH, KEGG or MetaCyc, so a group may be only a fragment of its pathway.

1. HSDx, EC 1.1.1.3
   L-Homoserine + NAD+ <-> L-Aspartate 4-semialdehyde + H+ + NADH  (cytosol)
   Genes: WP_027849143.1

2. L-allo-Threonine Aldolase, EC 4.1.2.5
   L-Allo-threonine -> Acetaldehyde + Glycine  (cytosol)
   Genes: WP_027849199.1

3. Threonine aldolase, EC 4.1.2.5
   L-Threonine -> Acetaldehyde + Glycine  (cytosol)
   Genes: WP_027849199.1